L-proline biosynthesis in Blautia obeum A2-162

Class: Amino-acid biosynthesis. Proteins placed by automatic annotation (unreviewed entries).

Sub-pathway: L-glutamate 5-semialdehyde from L-glutamate
Step 1 of 2: glutamate 5-kinase (EC 2.7.2.11). Genes: proB (CK5_27800, D4LTD8)
  L-glutamate + ATP = L-glutamyl 5-phosphate + ADP [RHEA:14877]
Step 2 of 2: glutamate-5-semialdehyde dehydrogenase (EC 1.2.1.41). Genes: proA (CK5_27770, D4LTD5)
  L-glutamate 5-semialdehyde + phosphate + NADP(+) = L-glutamyl 5-phosphate + NADPH + H(+) [RHEA:19541]

Sub-pathway: L-proline from L-glutamate 5-semialdehyde
Step 1 of 1: pyrroline-5-carboxylate reductase (EC 1.5.1.2). Genes: proC (CK5_32780, D4LUM5)
  L-proline + NAD(+) = (S)-1-pyrroline-5-carboxylate + NADH + 2 H(+) [RHEA:14105]
  L-proline + NADP(+) = (S)-1-pyrroline-5-carboxylate + NADPH + 2 H(+) [RHEA:14109]
